DNA damage response > base excision repair (BER) > apurinic/apyrimidinic (AP) endonuclease activities > AP-endonuclease (APE2)
Zea mays, MapMan bin assignment (MapMan store resource 537)

Identifier: 14.5.10.2
Parent bin: DNA damage response > base excision repair (BER) > apurinic/apyrimidinic (AP) endonuclease activities

Genes assigned to this bin (1):
- Zm00001d021318
